One subsystem of Aeromonas_bestiarum_S6_bc6_testmultiplegenomes (TheMEMOLab/SalmonMicrobialGenomeAtlas_SMGA), a genome-scale metabolic model of Aeromonas bestiarum: 9 reactions and 9 genes.
The model file names no subsystems; reactions are grouped by the subsystem or pathway that their identifiers have in BiGG, VMH, KEGG or MetaCyc, so a group may be only a fragment of its pathway.

reaction | equation | compartment | EC | gene rule | PMID
cellobiose glucohydrolase | H2O + Cellobiose -> 2 D-Glucose | cytosol | 3.2.1.21, 3.2.1.74 | Aeromonas_bestiarum_S6_bc6__testmultiplegenomes.RAST.CDS.748 | -
alpha alpha Trehalose 6 phosphate phosphoglucohydrolase | H2O + Alpha,alpha'-Trehalose 6-phosphate <-> D-Glucose + D-Glucose 6-phosphate | cytosol | 3.2.1.122, 3.2.1.93 | Aeromonas_bestiarum_S6_bc6__testmultiplegenomes.RAST.CDS.2441 or Aeromonas_bestiarum_S6_bc6__testmultiplegenomes.RAST.CDS.4147 | -
Maltose phosphate 1 beta D glucosyltransferase | Phosphate + Maltose <-> D-Glucose + Beta D Glucose 1 phosphate | cytosol | 2.4.1.8 | Aeromonas_bestiarum_S6_bc6__testmultiplegenomes.RAST.CDS.942 | -
Maltodextrin glucosidase maltotriose | H2O + Maltotriose <-> Maltose + D-Glucose | cytosol | 2.4.1.8, 3.2.1.20 | Aeromonas_bestiarum_S6_bc6__testmultiplegenomes.RAST.CDS.3482 | -
Amylomaltase maltotriose | Maltose + Maltotriose <-> D-Glucose + Maltotetraose | cytosol | 2.4.1.25, 2.4.1.8, 3.2.1.20 | Aeromonas_bestiarum_S6_bc6__testmultiplegenomes.RAST.CDS.4355 | -
Amylomaltase maltotetraose | Maltose + Maltotetraose <-> D-Glucose + Maltopentaose | cytosol | 2.4.1.25, 2.4.1.8, 3.2.1.20 | Aeromonas_bestiarum_S6_bc6__testmultiplegenomes.RAST.CDS.4355 | -
Amylomaltase maltopentaose | Maltose + Maltopentaose <-> D-Glucose + Maltohexaose | cytosol | 2.4.1.25, 2.4.1.8, 3.2.1.20 | Aeromonas_bestiarum_S6_bc6__testmultiplegenomes.RAST.CDS.4355 | -
maltose glucohydrolase | H2O + Maltose -> 2 D-Glucose | cytosol | 3.2.1.20 | Aeromonas_bestiarum_S6_bc6__testmultiplegenomes.RAST.CDS.3482 | -
ATP alpha D glucose 1 phosphate adenylyltransferase | ATP + D-Glucose 1-phosphate -> Diphosphate + ADPglucose | cytosol | 2.7.7.27 | Aeromonas_bestiarum_S6_bc6__testmultiplegenomes.RAST.CDS.1115 or Aeromonas_bestiarum_S6_bc6__testmultiplegenomes.RAST.CDS.693 or Aeromonas_bestiarum_S6_bc6__testmultiplegenomes.RAST.CDS.4171 | -

Genes: Aeromonas_bestiarum_S6_bc6__testmultiplegenomes.RAST.CDS.3482, Aeromonas_bestiarum_S6_bc6__testmultiplegenomes.RAST.CDS.748, Aeromonas_bestiarum_S6_bc6__testmultiplegenomes.RAST.CDS.2441, Aeromonas_bestiarum_S6_bc6__testmultiplegenomes.RAST.CDS.4147, Aeromonas_bestiarum_S6_bc6__testmultiplegenomes.RAST.CDS.1115, Aeromonas_bestiarum_S6_bc6__testmultiplegenomes.RAST.CDS.693, Aeromonas_bestiarum_S6_bc6__testmultiplegenomes.RAST.CDS.4171, Aeromonas_bestiarum_S6_bc6__testmultiplegenomes.RAST.CDS.942, Aeromonas_bestiarum_S6_bc6__testmultiplegenomes.RAST.CDS.4355

Subsystem: Starch and sucrose metabolism